16bestgem Chordaria linearis: 8-oxo-(d)GTP detoxification I
Organism: Chordaria linearis
3 reactions and 5 genes.

reaction | equation | compartment | EC | gene rule | PMID
RXN-11409 | GTP + 2 hydroxyl radical => 8-oxo-GTP + H2O | cytosol | - | - | -
RXN-11410 | dGTP + 2 hydroxyl radical => 8-oxo-dGTP + H2O | cytosol | - | - | -
RXN-11396: 8-oxo-dGTP diphosphohydrolase | 8-oxo-dGTP + H2O => H+ + 8-oxo-dGMP + diphosphate | cytosol | - | (C_linearis_contig1_213_1) or (C_linearis_contig103_834_1) or (C_linearis_contig1_324_1) or (C_linearis_contig43_10627_1) or (C_linearis_contig65_13770_1) | -